Pathway: Bacterial secretion system - Campylobacter curvus
KEGG pathway ccv03070
Organism: Campylobacter curvus (Prokaryotes > Bacteria > Campylobacterota > Campylobacter)
The steps and any description are KEGG's general ones. This genome's genes are matched to them by orthology.
Class: Environmental Information Processing > Membrane transport

Genes:
  CCV52592_1272: type I secretion system, outer membrane protein, TolC family [K12340]
  CCV52592_1275: type I secretion system, outer membrane protein, TolC family [K12340]
  ctsD (CCV52592_1968): transformation system, type II secretion system secretin protein CtsD [K02453]
  ctsF (CCV52592_1963): transformation system, type II secretion system membrane protein CtsF [K02455]
  ctsE (CCV52592_1964): transformation system, type II secretion system ATPase CtsE [K02454; EC 7.4.2.8]
  secD (CCV52592_0707): protein-export membrane protein SecD [K03072]
  secF (CCV52592_0708): protein-export membrane protein SecF [K03074]
  secE (CCV52592_0175): preprotein translocase SecYEG, SecE subunit [K03073]
  secG (CCV52592_2113): preprotein translocase SecYEG, SecG subunit [K03075]
  secY (CCV52592_1014): preprotein translocase SecYEG, SecY subunit [K03076]
  yajC (CCV52592_0706): preprotein translocase subunit YajC [K03210]
  oxaA (CCV52592_1831): membrane protein insertase, YidC/Oxa1 family [K03217]
  secA (CCV52592_1859): preprotein translocase, SecA subunit [K03070; EC 7.4.2.8]
  ftsY (CCV52592_1395): cell division protein FtsY [K03110]
  ffh (CCV52592_0675): signal recognition particle protein [K03106; EC 3.6.5.4]
  CCV52592_1255: twin arginine translocation system, TatA/E family protein [K03116]
  CCV52592_1574: twin arginine translocation system, TatB family protein [K03117]
  tatC (CCV52592_1575): twin arginine translocation system, TatC protein [K03118]
